Organism: Amycolatopsis acidicola. Proteins placed by automatic annotation (unreviewed entries).

Member: beta-ketoacyl-[acyl-carrier-protein] synthase III (EC 2.3.1.180). Genes: fabH (FPZ12_004965, A0A5N0VK09)
  malonyl-[ACP] + acetyl-CoA + H(+) = 3-oxobutanoyl-[ACP] + CO2 + CoA [RHEA:12080]
Member: beta-ketoacyl-[acyl-carrier-protein] synthase III (EC 2.3.1.180); branched-chain beta-ketoacyl-[acyl-carrier-protein] synthase (EC 2.3.1.300). Genes: fabH (FPZ12_043485, A0A5N0UNZ0)
  malonyl-[ACP] + acetyl-CoA + H(+) = 3-oxobutanoyl-[ACP] + CO2 + CoA [RHEA:12080]
  2-methylpropanoyl-CoA + malonyl-[ACP] + H(+) = 4-methyl-3-oxopentanoyl-[ACP] + CO2 + CoA [RHEA:42268]
  3-methylbutanoyl-CoA + malonyl-[ACP] + H(+) = 5-methyl-3-oxohexanoyl-[ACP] + CO2 + CoA [RHEA:42272]
  (2S)-2-methylbutanoyl-CoA + malonyl-[ACP] + H(+) = (4S)-4-methyl-3-oxohexanoyl-[ACP] + CO2 + CoA [RHEA:42276]
Member: beta-ketoacyl-[acyl-carrier-protein] synthase I (EC 2.3.1.41); beta-ketoacyl-[acyl-carrier-protein] synthase II (EC 2.3.1.179). Genes: FPZ12_004955 (A0A5N0VMH5)
  a fatty acyl-[ACP] + malonyl-[ACP] + H(+) = a 3-oxoacyl-[ACP] + holo-[ACP] + CO2 [RHEA:22836]
  (9Z)-hexadecenoyl-[ACP] + malonyl-[ACP] + H(+) = 3-oxo-(11Z)-octadecenoyl-[ACP] + holo-[ACP] + CO2 [RHEA:55040]
Other members. Genes: FPZ12_039315 (A0A5N0UR41), FPZ12_039330 (A0A5N0URP7), FPZ12_018595 (A0A5N0V6F4), acpP (FPZ12_004960, A0A5N0VM46), FPZ12_002915 (A0A5N0VP03)

Pathway: fatty acid biosynthesis (lipid metabolism) in Amycolatopsis acidicola.
